UDP-L-arabinose biosynthesis and transport

Organism: Leersia perrieri
Source: Plant Reactome R-LPE-1119574; GO: UDP-L-arabinose biosynthetic process (GO:0033358)

Inferred computationally, by protein orthology, from the curated rice pathway; names of forms and residue numbers follow that pathway's proteins.

Part of: Carbohydrate metabolism

Steps, following the curated links (steps without a link are placed after those that make their inputs):

Step 1. UDP-glucose + 2 NAD+ + H2O -->UDP-glucuronate + 2 NADH + 2 H+
Reaction: UDP-Glc + 2 NAD+ + H2O => UDP-GlcA + 2 H+ + 2 NADH
Takes place in: cytosol
Catalyst: UGD, UDP-glucose 6-dehydrogenase activity (EC 1.1.1.22)
Where:
  UDP-Glc = UDP-alpha-D-glucose(2-)
  UDP-GlcA = UDP-alpha-D-glucuronate(3-)
  UGD = any of LPERR03G18830, LPERR03G21180, LPERR03G29180, LPERR02G15450, LPERR12G09010

Step 2. Transport of UDP-glucuronate from cyt to golgi lumen
Reaction: UDP-GlcA [cytosol] => UDP-GlcA [Golgi lumen]
Catalyst: LPERR05G01460 [Golgi membrane], UDP-glucuronate transmembrane transporter activity

Step 3. UDP-D-glucuronate + H+ -->UDP-D-xylose + CO2
Reaction: H+ + UDP-GlcA => UDP-Xyl + CO2
Takes place in: Golgi lumen
Catalyst: LPERR01G39700, UDP-D-apiose synthase activity
Where:
  UDP-Xyl = UDP-alpha-D-xylose(2-)

Step 4. L-arabinose-->beta-L-arabinose 1-phosphate
Reaction: L-arabinose + ATP => beta-L-arabinose 1-phosphate + ADP
Takes place in: cytosol
Catalyst: LPERR06G22110, L-arabinokinase activity (EC 2.7.1.46)
Where:
  L-arabinose = L-arabinopyranose
Next: step 5

Step 5. beta-L-arabinose 1-phosphate+UTP->UDP-L-arabinose+diphosphate
Reaction: UTP + beta-L-arabinose 1-phosphate + H+ => PPi + UDP-beta-L-arabinopyranose
Takes place in: cytosol
Catalyst: LPERR06G21980, L-arabinokinase activity (EC 2.7.1.46)

Step 6. UDP-arabinofuranose->UDP-L-arabinose
Reaction: UDP-beta-L-arabinofuranose => UDP-beta-L-arabinopyranose
Takes place in: cytosol
Catalyst: UAM [Golgi membrane], UDP-arabinopyranose mutase activity (EC 5.4.99.30)
Where:
  UAM = complex of LPERR03G20890, LPERR04G23870, LPERR07G18660

Step 7. UDP-L-arabinopyranose->UDP-Xyl
Reaction: UDP-beta-L-arabinopyranose => UDP-Xyl
Takes place in: Golgi lumen
Catalyst: UEL [Golgi membrane], UDP-arabinose 4-epimerase activity (EC 5.1.3.5)
Where:
  UEL = any of LPERR07G02300, LPERR04G21040, LPERR08G02050

Step 8. UDP-Xyl->UDP-L-arabinopyranose
Reaction: UDP-Xyl => UDP-beta-L-arabinopyranose
Takes place in: Golgi lumen

Step 9. UDP-L-arabinose--->UDP-arabinofuranose
Reaction: UDP-beta-L-arabinopyranose => UDP-beta-L-arabinofuranose
Takes place in: cytosol

Step 10. transport of UDP-AraF from cyt to Golgi
Reaction: UDP-beta-L-arabinofuranose [cytosol] => UDP-beta-L-arabinofuranose [Golgi lumen]
Catalyst: UAfT [Golgi membrane], arabinose transmembrane transporter activity
Where:
  UAfT = any of LPERR01G29540, LPERR05G17300, Homologues of UAfT-3
  Homologues of UAfT-3 = any of LPERR11G02120, LPERR12G02220

Participating genes (19): LPERR01G29540, LPERR01G39700, LPERR02G15450, LPERR03G18830, LPERR03G20890, LPERR03G21180, LPERR03G29180, LPERR04G21040, LPERR04G23870, LPERR05G01460, LPERR05G17300, LPERR06G21980, LPERR06G22110, LPERR07G02300, LPERR07G18660, LPERR08G02050, LPERR11G02120, LPERR12G02220, LPERR12G09010